AGORA2 Bacteroides thetaiotaomicron VPI 5482, a genome-scale metabolic model of Bacteroides thetaiotaomicron VPI 5482: subsystems with one or two reactions

Aminobenzoate degradation
1. 4-Nitrophenyl phosphate phosphohydrolase, EC 3.1.3.1, 3.1.3.2, 3.1.3.41
   4-nitrophenyl phosphate(2-) + H2O -> H+ + phosphate + 4-Hydroxynitrobenzene, p-Nitrophenol  (cytosol)
   Genes: 6666666.58896.peg.3955 or 6666666.58896.peg.34 or 6666666.58896.peg.4652
2. Acylamide aminohydrolase, EC 3.5.1.4
   Benzamide + H2O -> benzoate + Ammonium  (cytosol)
   Genes: 6666666.58896.peg.920

Phosphonate and phosphinate metabolism
1. 2 aminoethylphosphonate pyruvate transaminase, EC 2.6.1.37
   (2-Aminoethyl)phosphonate + Pyruvate -> L-alanine + Phosphonoacetaldehyde  (cytosol)
   Genes: 6666666.58896.peg.1830

Glutathione metabolism
1. Alanyl Aminopeptidase (Cys-Gly), EC 3.4.11.1, 3.4.11.2, 3.4.11.23, 3.4.13.-, 3.4.13.18
   L-cysteinylglycine + H2O -> L-cysteine + Glycine  (cytosol)
   Genes: (6666666.58896.peg.4314 or 6666666.58896.peg.1722) or (6666666.58896.peg.2894 or 6666666.58896.peg.672)

Beta-alanine metabolism
1. Aspartate 1-Decarboxylase, EC 4.1.1.11, 4.1.1.15
   L-aspartate + H+ -> beta-alanine + CO2  (cytosol)
   Genes: 226186.12.4385.peg

Transport, extracellular
1. Benzamide diffusion extracellular to periplasm
   Benzamide [extracellular space] <-> Benzamide [periplasm]

Benzoate degradation
1. 4-carboxymuconolactone decarboxylase, EC 4.1.1.44
   2-Carboxy-2,5-dihydro-5-oxofuran-2-acetate + H+ -> 5-Oxo-4,5-dihydrofuran-2-acetate + CO2  (cytosol)
   Genes: 6666666.58896.peg.1486 or 6666666.58896.peg.1485

Nucleotide sugar metabolism
1. Glucose-1-Phosphate Thymidylyltransferase, EC 2.7.7.24
   dTTP + D-Glucose 1-phosphate + H+ -> dTDP-glucose(2-) + Diphosphate  (cytosol)
   Genes: 6666666.58896.peg.485 or 6666666.58896.peg.2161
2. DTDPglucose 4, 6-Dehydratase, EC 4.2.1.46
   dTDP-glucose(2-) -> dTDP-4-dehydro-6-deoxy-alpha-D-glucose(2-) + H2O  (cytosol)
   Genes: 6666666.58896.peg.3076 or 6666666.58896.peg.1113 or 6666666.58896.peg.2160 or 6666666.58896.peg.1437 or 6666666.58896.peg.488

tRNA Charging
1. Glutamyl-tRNA synthetase, EC 6.1.1.17
   ATP + L-glutamate + tRNA (Glu) -> AMP + L-Glutamyl-tRNA(Glu) + Diphosphate  (cytosol)
   Genes: 6666666.58896.peg.2939

Tetrahydrobiopterin metabolism
1. GTP Cyclohydrolase I, EC 3.5.4.16
   GTP + H2O -> 7,8-dihydroneopterin 3-triphosphate(4-) + Formate + H+  (cytosol)
   Genes: 226186.12.3996_1.peg

Miscellaneous
1. Carboxylic Acid Dissociation, EC 4.2.1.1
   CO2 + H2O <-> H+ + Bicarbonate  (cytosol)
   Genes: 6666666.58896.peg.1793

Squalene and cholesterol synthesis
1. Isopentenyl-Diphosphate D-Isomerase, EC 5.3.3.2
   Isopentenyl diphosphate <-> Dimethylallyl diphosphate  (cytosol)
   Genes: 6666666.58896.peg.4229 or 6666666.58896.peg.4472

Others
1. NADPH protein-disulfide oxidoreductase
   NADP+ + Protein dithiol <-> H+ + NADPH + Protein disulfide  (cytosol)
   Genes: 6666666.58896.peg.202
2. Peptide-methionine thioredoxin-disulfide S-oxidoreductase
   H2O + Peptide-L-methionine + Oxidized thioredoxin <-> Peptide-L-methionine (R)-S-oxide + Reduced thioredoxin  (cytosol)
   Genes: 6666666.58896.peg.2674

Lipoate metabolism
1. RE1944, EC 2.3.1.65
   ATP + Lipoate <-> lipoyl-AMP(1-) + Diphosphate  (cytosol)
   Genes: 6666666.58896.peg.328

Zeatin biosynthesis
1. Thiazole tautomerase (TenI)
   2-[(2R,5Z)-2-Carboxy-4-methylthiazol-5(2H)-ylidene]ethyl phosphate <-> 4-Methyl-5-[2-(phosphonooxy)ethyl]-1,3-thiazole-2-carboxylate  (cytosol)
   Genes: 226186.12.658_3.peg